Organism: Erythrobacter insulae. Proteins placed by automatic annotation (unreviewed entries).

Sub-pathway: L-serine from 3-phospho-D-glycerate
Step 1 of 3: phosphoglycerate dehydrogenase (EC 1.1.1.95); 2-oxoglutarate reductase (EC 1.1.1.399). Genes: FGU71_01525 (A0A547P9D3)
  (2R)-3-phosphoglycerate + NAD(+) = 3-phosphooxypyruvate + NADH + H(+) [RHEA:12641]
  (R)-2-hydroxyglutarate + NAD(+) = 2-oxoglutarate + NADH + H(+) [RHEA:49612]
Step 2 of 3: phosphoserine transaminase (EC 2.6.1.52). Genes: FGU71_01530 (A0A547P949)
  O-phospho-L-serine + 2-oxoglutarate = 3-phosphooxypyruvate + L-glutamate [RHEA:14329]
Step 3 of 3: phosphoserine phosphatase (EC 3.1.3.3). Genes: serB (FGU71_13170, A0A547P729)
  O-phospho-D-serine + H2O = D-serine + phosphate [RHEA:24873]
  O-phospho-L-serine + H2O = L-serine + phosphate [RHEA:21208]

Pathway: L-serine biosynthesis (amino-acid biosynthesis) in Erythrobacter insulae.
